NAD(+) biosynthesis in Nocardioides glacieisoli

Class: Cofactor biosynthesis. Proteins placed by automatic annotation (unreviewed entries).

Sub-pathway: iminoaspartate from L-aspartate (oxidase route)
Step 1 of 1: L-aspartate oxidase (EC 1.4.3.16). Genes: EUA06_12935 (A0A4Q2RR93)
  L-aspartate + O2 = iminosuccinate + H2O2 [RHEA:25876]

Sub-pathway: nicotinate D-ribonucleotide from nicotinate
Step 1 of 1: nicotinate phosphoribosyltransferase (EC 6.3.4.21). Genes: EUA06_19785 (A0A4Q2RKD2)
  5-phospho-alpha-D-ribose 1-diphosphate + nicotinate + ATP + H2O = nicotinate beta-D-ribonucleotide + ADP + phosphate + diphosphate [RHEA:36163]

Sub-pathway: quinolinate from L-kynurenine
Step 2 of 3: kynureninase (EC 3.7.1.3). Genes: kynU (EUA06_00795, A0A4Q2S4B0)
  L-kynurenine + H2O = anthranilate + L-alanine + H(+) [RHEA:16813]
  3-hydroxy-L-kynurenine + H2O = 3-hydroxyanthranilate + L-alanine + H(+) [RHEA:25143]

Sub-pathway: quinolinate from iminoaspartate
Step 1 of 1: quinolinate synthase (EC 2.5.1.72). Genes: nadA (EUA06_01830, A0A4V1RLM9)
  iminosuccinate + dihydroxyacetone phosphate = quinolinate + phosphate + 2 H2O + H(+) [RHEA:25888]

Sub-pathway: nicotinate D-ribonucleotide from quinolinate
Step 1 of 1: nicotinate-nucleotide diphosphorylase (carboxylating) (EC 2.4.2.19). Genes: nadC (EUA06_12940, A0A4Q2RP81)
  nicotinate beta-D-ribonucleotide + CO2 + diphosphate = quinolinate + 5-phospho-alpha-D-ribose 1-diphosphate + 2 H(+) [RHEA:12733]

Sub-pathway: deamido-NAD(+) from nicotinate D-ribonucleotide
Step 1 of 1: nicotinate-nucleotide adenylyltransferase (EC 2.7.7.18). Genes: nadD (EUA06_13945, A0A4Q2RNC1)
  nicotinate beta-D-ribonucleotide + ATP + H(+) = deamido-NAD(+) + diphosphate [RHEA:22860]

Sub-pathway: NAD(+) from deamido-NAD(+) (L-Gln route)
Step 1 of 1: NAD(+) synthase (glutamine-hydrolyzing) (EC 6.3.5.1). Genes: nadE (EUA06_21995, A0A4Q2RKH7)
  deamido-NAD(+) + L-glutamine + ATP + H2O = L-glutamate + AMP + diphosphate + NAD(+) + H(+) [RHEA:24384]

Sub-pathway: NAD(+) from deamido-NAD(+) (ammonia route)
Step 1 of 1: NAD(+) synthase (EC 6.3.1.5). Genes: nadE (EUA06_10525, A0A4Q2RQE9)
  deamido-NAD(+) + NH4(+) + ATP = AMP + diphosphate + NAD(+) + H(+) [RHEA:21188]
